# RNA polymerase - Uncultured Sphingopyxis sp. UC10
KEGG pathway sphu03020
Organism: Uncultured Sphingopyxis sp. UC10 (Prokaryotes > Bacteria > Alphaproteobacteria > Sphingopyxis)
Derived from the reference map by orthology, which does not show that the pathway is active here.
Class: Genetic Information Processing > Transcription

Genes:
rpoB (SPPYR_3236): RNA polymerase, beta subunit [K03043; EC 2.7.7.6]
rpoA (SPPYR_0294): RNA polymerase, alpha subunit [K03040; EC 2.7.7.6]
rpoZ (SPPYR_1603): DNA-directed RNA polymerase subunit omega [K03060; EC 2.7.7.6]
